# Glycine, serine and threonine metabolism - Pseudomonas lalucatii
KEGG pathway plau00260
Organism: Pseudomonas lalucatii (Prokaryotes > Bacteria > other Gammaproteobacteria > Pseudomonas)
Projected from a reference pathway through KEGG orthologs, so not all of it need apply to this organism.
Only part of this genome's gene assignments is listed here.
Class: Metabolism > Amino acid metabolism

Serine is derived from 3-phospho-D-glycerate, an intermediate of glycolysis, and glycine is derived from serine. Threonine is an essential amino acid, which animals cannot synthesize. In bacteria and plants, threonine is derived from aspartate.

Betaine degradation, bacteria, betaine => pyruvate (module M00975, complete in this genome):
1. Betaine => N,N-Dimethylglycine. Betaine + NADH + H+ + Oxygen <=> N,N-Dimethylglycine + NAD+ + Formaldehyde + H2O (R13016, EC 1.14.13.251). Catalysed by glycine betaine monooxygenase A: gbcA (I0D68_11360), I0D68_15610; glycine betaine monooxygenase B: gbcB (I0D68_11365), I0D68_15585.
2. N,N-Dimethylglycine => Sarcosine. N,N-Dimethylglycine + Tetrahydrofolate + Electron-transferring flavoprotein <=> Sarcosine + 5,10-Methylenetetrahydrofolate + Reduced electron-transferring flavoprotein (R01565, EC 1.5.8.4). Catalysed by dimethylglycine dehydrogenase: I0D68_04700. Alternatively: N,N-Dimethylglycine + 2 Oxidized ferredoxin + H2O <=> Sarcosine + Formaldehyde + 2 Reduced ferredoxin + 2 H+ (R13028, EC 1.5.7.3). Catalysed by N,N-dimethylglycine/sarcosine dehydrogenase: dgcA (I0D68_11290).
3. Sarcosine => Glycine. Sarcosine + H2O + Oxygen <=> Glycine + Formaldehyde + Hydrogen peroxide (R00610, EC 1.5.3.1). Catalysed by sarcosine oxidase, subunit alpha: I0D68_00550; sarcosine oxidase, subunit beta: I0D68_00560, I0D68_11425; sarcosine oxidase, subunit delta: I0D68_00555, I0D68_11430; sarcosine oxidase, subunit gamma: soxG (I0D68_00545), soxG (I0D68_11440). Alternatively: Sarcosine + Tetrahydrofolate + Oxygen <=> Glycine + 5,10-Methylenetetrahydrofolate + Hydrogen peroxide (R12967, EC 1.5.3.24). Catalysed by sarcosine oxidase, subunit alpha: I0D68_00550; sarcosine oxidase, subunit beta: I0D68_00560, I0D68_11425; sarcosine oxidase, subunit delta: I0D68_00555, I0D68_11430; sarcosine oxidase, subunit gamma: soxG. Alternatively: Sarcosine + 2 Oxidized ferredoxin + H2O <=> Glycine + Formaldehyde + 2 Reduced ferredoxin + 2 H+ (R13029, EC 1.5.7.3). Catalysed by N,N-dimethylglycine/sarcosine dehydrogenase: dgcA.
4. Glycine <=> L-Serine. 5,10-Methylenetetrahydrofolate + Glycine + H2O <=> Tetrahydrofolate + L-Serine (R00945, EC 2.1.2.1). Catalysed by glycine hydroxymethyltransferase: I0D68_00565, I0D68_04880, I0D68_11420, I0D68_13255.
5. L-Serine => Pyruvate. L-Serine <=> Pyruvate + Ammonia (R00220, EC 4.3.1.17, 4.3.1.19). Catalysed by L-serine dehydratase: I0D68_00605, I0D68_04740, I0D68_11260; threonine dehydratase: eutB (I0D68_08800).

Glycine cleavage system (module M00621, complete in this genome):
1. Glycine + Lipoylprotein <=> [Protein]-S8-aminomethyldihydrolipoyllysine + CO2 (R03425, EC 1.4.4.2). Catalysed by glycine cleavage system P protein (glycine dehydrogenase): I0D68_08175.
2. [Protein]-S8-aminomethyldihydrolipoyllysine + Tetrahydrofolate <=> Dihydrolipoylprotein + 5,10-Methylenetetrahydrofolate + Ammonia (R04125, EC 2.1.2.10). Catalysed by glycine cleavage system T protein (aminomethyltransferase): gcvT (I0D68_04890), gcvT (I0D68_08185).
3. Dihydrolipoylprotein => Lipoylprotein. Dihydrolipoylprotein + NAD+ <=> Lipoylprotein + NADH + H+ (R03815, EC 1.8.1.4). Catalysed by dihydrolipoyl dehydrogenase: lpdA (I0D68_21040).
4. From the substrate of step 2: Glycine + Tetrahydrofolate => Ammonia + 5,10-Methylenetetrahydrofolate. Glycine + Tetrahydrofolate + NAD+ <=> 5,10-Methylenetetrahydrofolate + Ammonia + CO2 + NADH + H+ (R01221, EC 1.4.1.27). Catalysed by glycine cleavage system P protein (glycine dehydrogenase): I0D68_08175; dihydrolipoyl dehydrogenase: lpdA; glycine cleavage system T protein (aminomethyltransferase): gcvT; glycine cleavage system H protein: gcvH (I0D68_04865), gcvH (I0D68_08180).

Serine biosynthesis, glycerate-3P => serine (module M00020, partly present):
1. 3-Phospho-D-glycerate <=> 3-Phosphonooxypyruvate. 3-Phospho-D-glycerate + NAD+ <=> 3-Phosphonooxypyruvate + NADH + H+ (R01513, EC 1.1.1.95). Catalysed by D-3-phosphoglycerate dehydrogenase / 2-oxoglutarate reductase: serA (I0D68_10280).
2. 3-Phosphonooxypyruvate <=> O-Phospho-L-serine. Reaction R04173.
3. O-Phospho-L-serine => L-Serine. O-Phospho-L-serine + H2O <=> L-Serine + Orthophosphate (R00582, EC 3.1.3.3). Catalysed by phosphoserine phosphatase: serB (I0D68_06975).

Further reactions:
  L-Aspartate 4-semialdehyde => L-2,4-Diaminobutanoate. L-Glutamate + L-Aspartate 4-semialdehyde <=> 2-Oxoglutarate + L-2,4-Diaminobutanoate (R06977, EC 2.6.1.76). Catalysed by L-2,4-diaminobutyrate transaminase: I0D68_08805.
  L-Aspartate 4-semialdehyde <=> L-Homoserine. L-Homoserine + NAD+ <=> L-Aspartate 4-semialdehyde + NADH + H+ (R01773, EC 1.1.1.3). Catalysed by homoserine dehydrogenase: I0D68_15465.
  L-Aspartate 4-semialdehyde <=> L-Homoserine. L-Homoserine + NADP+ <=> L-Aspartate 4-semialdehyde + NADPH + H+ (R01775, EC 1.1.1.3). Catalysed by homoserine dehydrogenase: I0D68_15465.
  L-Homoserine => O-Phospho-L-homoserine. ATP + L-Homoserine <=> ADP + O-Phospho-L-homoserine (R01771, EC 2.7.1.39). Catalysed by homoserine kinase type II: I0D68_09955.
  L-Cystathionine <=> L-Cysteine. L-Cystathionine + H2O <=> L-Cysteine + Ammonia + 2-Oxobutanoate (R01001, EC 4.4.1.1). Catalysed by cystathionine gamma-lyase: I0D68_01025.
  Betaine aldehyde => Betaine. Betaine aldehyde + NAD+ + H2O <=> Betaine + NADH + 2 H+ (R02565, EC 1.2.1.8). Catalysed by betaine-aldehyde dehydrogenase: betB (I0D68_11225).
  Betaine aldehyde => Betaine. Betaine aldehyde + NADP+ + H2O <=> Betaine + NADPH + 2 H+ (R02566, EC 1.2.1.8). Catalysed by betaine-aldehyde dehydrogenase: betB.
  L-Threonine <=> Glycine. L-Threonine <=> Glycine + Acetaldehyde (R00751, EC 4.1.2.48). Catalysed by threonine aldolase: I0D68_11410, ltaE (I0D68_17550).
  Creatine => Sarcosine. Creatine + H2O <=> Sarcosine + Urea (R01566, EC 3.5.3.3). Catalysed by creatinase: I0D68_00580, I0D68_00595.
  Glycine <=> L-Allothreonine. L-Allothreonine <=> Glycine + Acetaldehyde (R06171, EC 4.1.2.48). Catalysed by threonine aldolase: I0D68_11410, ltaE.
  L-Threonine => 2-Oxobutanoate. L-Threonine <=> 2-Oxobutanoate + Ammonia (R00996, EC 4.3.1.19). Catalysed by threonine dehydratase: eutB.
  L-Serine <=> D-Serine (R00589, EC 5.1.1.10). Catalysed by amino-acid racemase: I0D68_07225.
  L-Serine => Phosphatidylserine. CDP-diacylglycerol + L-Serine <=> CMP + Phosphatidylserine (R01800, EC 2.7.8.8). Catalysed by CDP-diacylglycerol---serine O-phosphatidyltransferase: pssA (I0D68_05515).
  L-Serine => L-Tryptophan. L-Serine + Indoleglycerol phosphate <=> L-Tryptophan + D-Glyceraldehyde 3-phosphate + H2O (R02722, EC 4.2.1.20). Catalysed by tryptophan synthase beta chain: trpB (I0D68_09730).
  D-Glycerate <=> Hydroxypyruvate. D-Glycerate + NAD+ <=> Hydroxypyruvate + NADH + H+ (R01388, EC 1.1.1.81). Catalysed by glyoxylate/hydroxypyruvate reductase: I0D68_04000.
  D-Glycerate <=> Hydroxypyruvate. D-Glycerate + NADP+ <=> Hydroxypyruvate + NADPH + H+ (R01392, EC 1.1.1.79, 1.1.1.81). Catalysed by glyoxylate/hydroxypyruvate reductase: I0D68_04000.
  D-Glycerate => 2-Phospho-D-glycerate. D-Glycerate + ATP <=> 2-Phospho-D-glycerate + ADP (R08572, EC 2.7.1.165). Catalysed by glycerate 2-kinase: I0D68_21585.
  2-Phospho-D-glycerate <=> 3-Phospho-D-glycerate (R01518, EC 5.4.2.12). Catalysed by 2,3-bisphosphoglycerate-independent phosphoglycerate mutase: I0D68_07705, I0D68_21725.

Modules complete in this genome:
  Glycine cleavage system (M00621)
  Betaine degradation, bacteria, betaine => pyruvate (M00975)
